Styrene degradation - Lysobacter gummosus
KEGG pathway lgu00643
Organism: Lysobacter gummosus (Prokaryotes > Bacteria > other Gammaproteobacteria > Lysobacter)
The steps and any description are KEGG's general ones. This genome's genes are matched to them by orthology.
Class: Metabolism > Xenobiotics biodegradation and metabolism

[Reactions]
- Homogentisate => 4-Maleylacetoacetate. Homogentisate + Oxygen <=> 4-Maleylacetoacetate (R02519, EC 1.13.11.5). Catalysed by homogentisate 1,2-dioxygenase: hmgA (LG3211_4239).
- 4-Maleylacetoacetate <=> 4-Fumarylacetoacetate (R03181, EC 5.2.1.2). Catalysed by maleylacetoacetate isomerase: maiA (LG3211_4197).
- 4-Fumarylacetoacetate => Fumarate + Acetoacetate. Acetoacetate + Fumarate <=> 4-Fumarylacetoacetate + H2O (R01364, EC 3.7.1.2). Catalysed by fumarylacetoacetate (FAA) hydrolase: LG3211_4198.
- Acrylamide => Acrylic acid. Acrylic acid + Ammonia <=> Acrylamide + H2O (R05551, EC 3.5.1.4). Catalysed by amidase: LG3211_1915, pam (LG3211_3733).
- 2-Phenylacetamide => Phenylacetic acid. 2-Phenylacetamide + H2O <=> Phenylacetic acid + Ammonia (R02540, EC 3.5.1.4). Catalysed by amidase: LG3211_1915, pam.
